IMP biosynthesis via de novo pathway in Malassezia sympodialis ATCC 42132

Class: Purine metabolism. Proteins placed by automatic annotation (unreviewed entries).

Sub-pathway: IMP from 5-formamido-1-(5-phospho-D-ribosyl)imidazole-4-carboxamide
Step 1 of 1: IMP cyclohydrolase (EC 3.5.4.10); phosphoribosylaminoimidazolecarboxamide formyltransferase (EC 2.1.2.3). Genes: ADE17 (MSYG_4067, A0A1M8ABK3)
  IMP + H2O = 5-formamido-1-(5-phospho-D-ribosyl)imidazole-4-carboxamide [RHEA:18445]
  (6R)-10-formyltetrahydrofolate + 5-amino-1-(5-phospho-beta-D-ribosyl)imidazole-4-carboxamide = 5-formamido-1-(5-phospho-D-ribosyl)imidazole-4-carboxamide + (6S)-5,6,7,8-tetrahydrofolate [RHEA:22192]

Sub-pathway: N(1)-(5-phospho-D-ribosyl)glycinamide from 5-phospho-alpha-D-ribose 1-diphosphate
Step 1 of 2: amidophosphoribosyltransferase (EC 2.4.2.14). Genes: ADE4 (MSYG_3920, M5E9K3)
  5-phospho-beta-D-ribosylamine + L-glutamate + diphosphate = 5-phospho-alpha-D-ribose 1-diphosphate + L-glutamine + H2O [RHEA:14905]

Sub-pathway: N(2)-formyl-N(1)-(5-phospho-D-ribosyl)glycinamide from N(1)-(5-phospho-D-ribosyl)glycinamide (10-formyl THF route)
Step 1 of 1: phosphoribosylglycinamide formyltransferase 1 (EC 2.1.2.2). Genes: MSYG_0724 (A0A1M8A1N3)
  N(1)-(5-phospho-beta-D-ribosyl)glycinamide + (6R)-10-formyltetrahydrofolate = N(2)-formyl-N(1)-(5-phospho-beta-D-ribosyl)glycinamide + (6S)-5,6,7,8-tetrahydrofolate + H(+) [RHEA:15053]

Sub-pathway: 5-amino-1-(5-phospho-D-ribosyl)imidazole from N(2)-formyl-N(1)-(5-phospho-D-ribosyl)glycinamide
Step 1 of 2: phosphoribosylformylglycinamidine synthase (EC 6.3.5.3). Genes: ADE6 (MSYG_0985, M5EBP2)
  N(2)-formyl-N(1)-(5-phospho-beta-D-ribosyl)glycinamide + L-glutamine + ATP + H2O = 2-formamido-N(1)-(5-O-phospho-beta-D-ribosyl)acetamidine + L-glutamate + ADP + phosphate + H(+) [RHEA:17129]
Step 2 of 2: phosphoribosylformylglycinamidine cyclo-ligase (EC 6.3.3.1); phosphoribosylamine--glycine ligase (EC 6.3.4.13). Genes: MSYG_0373 (M5E7U7)
  2-formamido-N(1)-(5-O-phospho-beta-D-ribosyl)acetamidine + ATP = 5-amino-1-(5-phospho-beta-D-ribosyl)imidazole + ADP + phosphate + H(+) [RHEA:23032]
  5-phospho-beta-D-ribosylamine + glycine + ATP = N(1)-(5-phospho-beta-D-ribosyl)glycinamide + ADP + phosphate + H(+) [RHEA:17453]

Sub-pathway: 5-amino-1-(5-phospho-D-ribosyl)imidazole-4-carboxylate from 5-amino-1-(5-phospho-D-ribosyl)imidazole (carboxylase route)
Step 1 of 1: phosphoribosylaminoimidazole carboxylase (EC 4.1.1.21). Genes: ADE2 (MSYG_1483, A0A1M8A3W1)
  5-amino-1-(5-phospho-D-ribosyl)imidazole-4-carboxylate + H(+) = 5-amino-1-(5-phospho-beta-D-ribosyl)imidazole + CO2 [RHEA:10792]

Sub-pathway: 5-amino-1-(5-phospho-D-ribosyl)imidazole-4-carboxamide from 5-amino-1-(5-phospho-D-ribosyl)imidazole-4-carboxylate
Step 2 of 2: adenylosuccinate lyase (EC 4.3.2.2). Genes: ADE13 (MSYG_2998, M5E9N7)
  (2S)-2-[5-amino-1-(5-phospho-beta-D-ribosyl)imidazole-4-carboxamido]succinate = 5-amino-1-(5-phospho-beta-D-ribosyl)imidazole-4-carboxamide + fumarate [RHEA:23920]
  N(6)-(1,2-dicarboxyethyl)-AMP = fumarate + AMP [RHEA:16853]

Not placed at a step:
Other members. Genes: ADE1 (MSYG_0168, A0A1M8A070)
